Organism: Aspergillus oryzae RIB40. Proteins placed by automatic annotation (unreviewed entries).

Sub-pathway: L-alpha-aminoadipate from 2-oxoglutarate
Step 1 of 5: homocitrate synthase (EC 2.3.3.14). Genes: AO090124000027 (Q2U786), AO090003001165 (Q2UJL3)
  acetyl-CoA + 2-oxoglutarate + H2O = (2R)-homocitrate + CoA + H(+) [RHEA:12929]

Sub-pathway: L-lysine from L-alpha-aminoadipate (fungal route)
Step 1 of 3: L-2-aminoadipate reductase (EC 1.2.1.95); L-aminoadipate-semialdehyde dehydrogenase (EC 1.2.1.31). Genes: AO090003001097 (Q2UJS3)
  (S)-2-amino-6-oxohexanoate + AMP + diphosphate + NADP(+) = L-2-aminoadipate + NADPH + ATP + H(+) [RHEA:46936]
  (S)-2-amino-6-oxohexanoate + NADP(+) + H2O = L-2-aminoadipate + NADPH + 2 H(+) [RHEA:12304]
  (S)-2-amino-6-oxohexanoate + NAD(+) + H2O = L-2-aminoadipate + NADH + 2 H(+) [RHEA:12308]
Step 3 of 3: saccharopine dehydrogenase (NAD(+), L-lysine-forming) (EC 1.5.1.7). Genes: AO090003000729 (Q2UKP1)
  L-saccharopine + NAD(+) + H2O = L-lysine + 2-oxoglutarate + NADH + H(+) [RHEA:12440]

Pathway: L-lysine biosynthesis via AAA pathway (amino-acid biosynthesis) in Aspergillus oryzae RIB40.
